One subsystem of EMBL GEMs Spirulina major PCC 6313, a genome-scale metabolic model of Spirulina major PCC 6313: 3 reactions and 4 genes.
The model file names no subsystems; reactions are grouped by the subsystem or pathway that their identifiers have in BiGG, VMH, KEGG or MetaCyc, so a group may be only a fragment of its pathway.

1. ACP1 FMN, EC 3.1.3.2
   FMN + H2O → Phosphate + Riboflavin  (cytosol)
   Genes: WP_084669092.1

2. GTP cyclohydrolase II
   GTP + 3 H2O → Formate + 2 H+ + Diphosphate + 2 5 Diamino 6 hydroxy 4 5 phosphoribosylamino pyrimidine  (cytosol)
   Genes: WP_072619271.1 or WP_072623114.1

3. Diaminohydroxyphosphoribosylaminopyrimidine deaminase
   H+ + H2O + 2 5 Diamino 6 hydroxy 4 5 phosphoribosylamino pyrimidine → 5-Amino-6-(5'-phosphoribosylamino)uracil + Ammonium  (cytosol)
   Genes: WP_072619439.1

Subsystem: Riboflavin metabolism